Organism: Paraburkholderia antibiotica. Proteins placed by automatic annotation (unreviewed entries).

Member: UDP-glucose 4-epimerase (EC 5.1.3.2). Genes: galE (HHL14_08430, A0A7X9X3R3)
  UDP-alpha-D-glucose = UDP-alpha-D-galactose [RHEA:22168]

Pathway: galactose metabolism (carbohydrate metabolism) in Paraburkholderia antibiotica.
